Glycolysis in Sulfurimonas sediminis

Class: Carbohydrate degradation. Proteins placed by automatic annotation (unreviewed entries).

Sub-pathway: D-glyceraldehyde 3-phosphate and glycerone phosphate from D-glucose
Step 2 of 4: glucose-6-phosphate isomerase (EC 5.3.1.9). Genes: pgi (FJR45_01165, A0A7M1AYV6), pgi (FJR45_01200, A0A7M1AYX0)
  alpha-D-glucose 6-phosphate = beta-D-fructose 6-phosphate [RHEA:11816]
Step 3 of 4: 6-phosphofructokinase (EC 2.7.1.11). Genes: FJR45_09055 (A0A7M1B2X9)
  beta-D-fructose 6-phosphate + ATP = beta-D-fructose 1,6-bisphosphate + ADP + H(+) [RHEA:16109]
Step 4 of 4: fructose-bisphosphate aldolase (EC 4.1.2.13). Genes: fbaA (FJR45_09555, A0A7M1B381)
  beta-D-fructose 1,6-bisphosphate = D-glyceraldehyde 3-phosphate + dihydroxyacetone phosphate [RHEA:14729]

Sub-pathway: D-glyceraldehyde 3-phosphate from glycerone phosphate
Step 1 of 1: triose-phosphate isomerase (EC 5.3.1.1). Genes: FJR45_02885 (A0A7M1AZR2)
  D-glyceraldehyde 3-phosphate = dihydroxyacetone phosphate [RHEA:18585]

Sub-pathway: pyruvate from D-glyceraldehyde 3-phosphate
Step 2 of 5: phosphoglycerate kinase (EC 2.7.2.3). Genes: pgk (FJR45_02880, A0A7M1AZS9)
  (2R)-3-phosphoglycerate + ATP = (2R)-3-phospho-glyceroyl phosphate + ADP [RHEA:14801]
Step 3 of 5: phosphoglycerate mutase (2,3-diphosphoglycerate-dependent) (EC 5.4.2.11); phosphoglycerate mutase (2,3-diphosphoglycerate-independent) (EC 5.4.2.12). Genes: gpmI (FJR45_03170, A0A7M1AZW9), gpmA (FJR45_02755, A0A7M1B058)
  (2R)-2-phosphoglycerate = (2R)-3-phosphoglycerate [RHEA:15901]
Step 4 of 5: phosphopyruvate hydratase (EC 4.2.1.11). Genes: eno (FJR45_00820, A0A7M1AYP2)
  (2R)-2-phosphoglycerate = phosphoenolpyruvate + H2O [RHEA:10164]
